Organism: Alterirhizorhabdus solaris. Proteins placed by automatic annotation (unreviewed entries).

Sub-pathway: 5-phospho-alpha-D-ribose 1-diphosphate from D-ribose 5-phosphate (route I)
Step 1 of 1: ribose-phosphate diphosphokinase (EC 2.7.6.1). Genes: prs (FOY91_18300, A0A558QUP9)
  D-ribose 5-phosphate + ATP = 5-phospho-alpha-D-ribose 1-diphosphate + AMP + H(+) [RHEA:15609]

Pathway: 5-phospho-alpha-D-ribose 1-diphosphate biosynthesis (metabolic intermediate biosynthesis) in Alterirhizorhabdus solaris.
